Phenylalanine metabolism in unclassified Muribaculaceae (metagenomic species pangenome msp_0786)
Subsystem of Gut microbiome atlas model msp_0786, a genome-scale metabolic model of unclassified Muribaculaceae (metagenomic species pangenome msp_0786). It holds 7 reactions.
The model file names no subsystems; reactions are grouped by the subsystem or pathway that their identifiers have in BiGG, VMH, KEGG or MetaCyc, so a group may be only a fragment of its pathway.

- NAD + CoA + Acetaldehyde => NADH + Acetyl-CoA + H+ in the cytosol. acetaldehyde:NAD+ oxidoreductase (CoA-acetylating) (EC 1.2.1.10), no gene assigned.
- 2-Oxoglutarate + L-Phenylalanine <=> L-Glutamate + Phenylpyruvate in the cytosol. L-Phenylalanine:2-oxoglutarate aminotransferase (EC 2.6.1.1, 2.6.1.1, 2.6.1.9, 2.6.1.5, 2.6.1.57, 2.6.1.58, 2.6.1.9), no gene assigned.
- Pyruvate + Acetaldehyde <=> 4-Hydroxy-2-oxovalerate in the cytosol. 4-hydroxy-2-oxopentanoate pyruvate-lyase (EC 4.1.3.39), no gene assigned.
- S-Adenosyl-L-methionine + Caffeoyl-CoA => S-Adenosyl-homocysteine + H+ + Feruloyl-CoA in the cytosol. S-Adenosyl-L-methionine:caffeoyl-CoA 3-O-methyltransferase (EC 2.1.1.104), no gene assigned.
- H2O + H+ + 2-Phenylacetamide <=> NH3 + PACT in the cytosol. 2-phenylacetamide amidohydrolase (EC 3.5.1.4), no gene assigned.
- H2O + 2-Hydroxy-6-oxonona-2,4-diene-1,9-dioate => Succinate + H+ + Oxopent-4-enoate in the cytosol. 2-hydroxy-6-ketonona-2,4-dienedioic acid hydrolase (EC 3.7.1.-), no gene assigned.
- H2O + 2-Hydroxy-6-ketononatrienedioate => H+ + Fumarate + Oxopent-4-enoate in the cytosol. 2-hydroxy-6-ketononotrienedioate hydrolase (EC 3.7.1.-), no gene assigned.